# Secondary metabolism > terpenoids > cycloartenol biosynthesis > squalene synthase

Organism: Solanum tuberosum
Source: MapMan bin assignment (PLAZA 5.0)

Genes assigned to this bin (2):
- LOC102582345 (squalene synthase-like)
- LOC102582647 (squalene synthase-like)

Identifier: 9.1.5.1
Parent bin: Secondary metabolism > terpenoids > cycloartenol biosynthesis
